Vesicle trafficking > ER export trafficking > protein cargo receptor activities > P24 GPI-anchor protein cargo receptor complex > component p24-delta
Eucalyptus grandis, MapMan bin assignment (PLAZA 5.0)

Identifier: 22.1.2.1.2
Parent bin: Vesicle trafficking > ER export trafficking > protein cargo receptor activities > P24 GPI-anchor protein cargo receptor complex

Genes assigned to this bin (7):
- LOC104419374 (transmembrane emp24 domain-containing protein p24delta7)
- LOC104419378 (transmembrane emp24 domain-containing protein p24delta7)
- LOC104419962 (transmembrane emp24 domain-containing protein p24delta3)
- LOC104433431 (transmembrane emp24 domain-containing protein p24delta7)
- LOC104450948 (transmembrane emp24 domain-containing protein p24delta5)
- LOC104452710 (uncharacterized LOC104452710)
- LOC104453924 (transmembrane emp24 domain-containing protein p24delta9)
